Pathway: Nicotinate and nicotinamide metabolism - Dolichospermum heterosporum
KEGG pathway dht00760
Organism: Dolichospermum heterosporum (Prokaryotes > Bacteria > Cyanobacteriota > Dolichospermum)
Genes are placed on KEGG's reference pathway by orthology. The organism may not use every step.
Only part of this genome's gene assignments is listed here.
Class: Metabolism > Metabolism of cofactors and vitamins

NAD biosynthesis, aspartate => quinolinate => NAD (module M00115, partly present)
Step 1: L-Aspartate => Iminoaspartate. L-Aspartate + Oxygen <=> Iminoaspartate + Hydrogen peroxide (R00481, EC 1.4.3.16). Catalysed by L-aspartate oxidase: nadB (NG743_05095).
Step 2: Iminoaspartate => Quinolinate. Quinolinate + 2 H2O + Orthophosphate <=> Iminoaspartate + Glycerone phosphate (R04292, EC 2.5.1.72). Catalysed by quinolinate synthase: nadA (NG743_24780).
Step 3: Quinolinate => Nicotinate D-ribonucleotide. Nicotinate D-ribonucleotide + Diphosphate + CO2 <=> Quinolinate + 5-Phospho-alpha-D-ribose 1-diphosphate (R03348, EC 2.4.2.19). Catalysed by nicotinate-nucleotide pyrophosphorylase (carboxylating): nadC (NG743_08775).
Step 4: Nicotinate D-ribonucleotide <=> Deamino-NAD+. ATP + Nicotinate D-ribonucleotide <=> Diphosphate + Deamino-NAD+ (R03005, EC 2.7.7.18). Catalysed by nicotinate-nucleotide adenylyltransferase: NG743_07785.
Step 5: Deamino-NAD+ => NAD+. Reaction R00189 or R00257.

Further reactions
* Succinate semialdehyde => Succinate. Succinate semialdehyde + NAD+ + H2O <=> Succinate + NADH + H+ (R00713, EC 1.2.1.16). Catalysed by succinate-semialdehyde dehydrogenase / glutarate-semialdehyde dehydrogenase: NG743_15445.
* Succinate semialdehyde => Succinate. Succinate semialdehyde + NADP+ + H2O <=> Succinate + NADPH + H+ (R00714, EC 1.2.1.16, 1.2.1.79). Catalysed by succinate-semialdehyde dehydrogenase / glutarate-semialdehyde dehydrogenase: NG743_15445.
* Nicotinate D-ribonucleotide <=> Nicotinate. Nicotinate D-ribonucleotide + Diphosphate + ADP + Orthophosphate <=> Nicotinate + 5-Phospho-alpha-D-ribose 1-diphosphate + ATP + H2O + H+ (R01724, EC 6.3.4.21). Catalysed by nicotinate phosphoribosyltransferase: NG743_07780.
* Nicotinate D-ribonucleotide => Nicotinate D-ribonucleoside. Nicotinate D-ribonucleotide + H2O <=> Nicotinate D-ribonucleoside + Orthophosphate (R03346, EC 3.1.3.5). Catalysed by 5'/3'-nucleotidase: surE (NG743_01950), surE (NG743_21235).
* Nicotinamide D-ribonucleotide <=> NAD+. ATP + Nicotinamide D-ribonucleotide <=> Diphosphate + NAD+ (R00137, EC 2.7.7.18). Catalysed by nicotinate-nucleotide adenylyltransferase: NG743_07785.
* Nicotinamide D-ribonucleotide => Nicotinamide-beta-riboside. Nicotinamide D-ribonucleotide + H2O <=> Nicotinamide-beta-riboside + Orthophosphate (R02323, EC 3.1.3.5). Catalysed by 5'/3'-nucleotidase: surE.
